EMBL GEMs Bacillus fastidiosus NBRC 101226: Threonine and Lysine Metabolism
Organism: Bacillus fastidiosus NBRC 101226
13 reactions and 16 genes.
The model file names no subsystems; reactions are grouped by the subsystem or pathway that their identifiers have in BiGG, VMH, KEGG or MetaCyc, so a group may be only a fragment of its pathway.

reaction | equation | compartment | EC | gene rule | PMID
Aspartate kinase | L-Aspartate + ATP <-> 4-Phospho-L-aspartate + ADP | cytosol | 2.7.2.4 | dapG [WP_066225504_1] or BFA01S_RS05530 [WP_066226720_1] | -
Aspartate-semialdehyde dehydrogenase | L-Aspartate 4-semialdehyde + NADP+ + Phosphate <-> 4-Phospho-L-aspartate + H+ + NADPH | cytosol | 1.2.1.11 | asd [WP_066225501_1] | -
Homoserine dehydrogenase (NADPH) | L-Homoserine + NADP+ <-> L-Aspartate 4-semialdehyde + H+ + NADPH | cytosol | 1.1.1.3 | BFA01S_RS14740 [WP_066232101_1] | -
Dihydrodipicolinate synthase | L-Aspartate 4-semialdehyde + Pyruvate -> 2,3-Dihydrodipicolinate + H+ + 2 H2O | cytosol | - | dapA [WP_066225506_1] or BFA01S_RS10625 [WP_066229660_1] | -
Dihydrodipicolinate reductase (NADPH) | 2,3-Dihydrodipicolinate + H+ + NADPH -> NADP+ + 2,3,4,5-Tetrahydrodipicolinate | cytosol | 1.3.1.26 | dapB [WP_066233723_1] | -
Tetrahydrodipicolinate succinylase | H2O + Succinyl-CoA + 2,3,4,5-Tetrahydrodipicolinate -> CoA + N-Succinyl-2-L-amino-6-oxoheptanedioate | cytosol | 2.3.1.117 | BFA01S_RS01600 [WP_066225014_1] | -
Succinyldiaminopimelate transaminase | 2-Oxoglutarate + N-Succinyl-LL-2,6-diaminoheptanedioate <-> L-Glutamate + N-Succinyl-2-L-amino-6-oxoheptanedioate | cytosol | 2.6.1.17 | WP_082799986.1 | -
Homoserine kinase | ATP + L-Homoserine -> ADP + H+ + O-Phospho-L-homoserine | cytosol | 2.7.1.39 | thrB [WP_066232104_1] | -
Threonine synthase | H2O + O-Phospho-L-homoserine -> Phosphate + L-Threonine | cytosol | 4.2.3.1 | thrC [WP_066232138_1] | -
Succinyl-diaminopimelate desuccinylase | H2O + N-Succinyl-LL-2,6-diaminoheptanedioate -> LL-2,6-Diaminoheptanedioate + Succinate | cytosol | 3.5.1.18 | BFA01S_RS18610 [WP_066234309_1] or pepV [WP_066235558_1] | -
Diaminopimelate epimerase | LL-2,6-Diaminoheptanedioate <-> Meso-2,6-Diaminoheptanedioate | cytosol | 5.1.1.7 | dapF [WP_066232221_1] | -
Diaminopimelate decarboxylase | Meso-2,6-Diaminoheptanedioate + H+ -> CO2 + L-Lysine | cytosol | 4.1.1.20 | lysA [WP_066226226_1] | -
Lysine decarboxylase | H+ + L-Lysine -> 1,5-Diaminopentane + CO2 | cytosol | 4.1.1.18 | BFA01S_RS07015 [WP_066227531_1] | -

Genes: asd, dapG, BFA01S_RS05530, lysA, dapF, dapB, dapA, BFA01S_RS10625, BFA01S_RS14740, thrB, BFA01S_RS07015, BFA01S_RS18610, pepV, WP_082799986.1, BFA01S_RS01600, thrC